Pyrimidine biosynthesis in Dehalogenimonas etheniformans GP

Genome GCF_014672715.2 (Chloroflexota); 9 of 10 orthologous groups present.

- PyrB, Asparta (COG0540; Hte carbamoyltransferase, catalytic subunit): HX448_RS07005 (WP_102330526.1, 321 aa)
- AllB, Dihydroorotase (COG0044; EC 3.5.2.3): HX448_RS07010 (WP_102329979.1, 431 aa)
  (S)-dihydroorotate + H2O = N-carbamoyl-L-aspartate + H(+)
- PyrD, Dihydroorotate dehydrogenase (COG0167; EC 1.3.5.2): HX448_RS00870 (WP_102331229.1, 304 aa)
  (S)-dihydroorotate + a quinone = orotate + a quinol
- PyrE, Orotate phosphoribosyltransferase (COG0461; EC 2.4.2.10): HX448_RS06975 (WP_102330527.1, 188 aa)
  orotidine 5'-phosphate + diphosphate = orotate + 5-phospho-alpha-D-ribose 1-diphosphate
- PyrF, Orotidine-5'-phosphate decarboxylase (COG0284; EC 4.1.1.23): HX448_RS10325 (WP_102330896.1, 264 aa)
  orotidine 5'-phosphate + H(+) = UMP + CO2
- Adk, Adenylate kinase (COG0563; EC 2.7.4.3): HX448_RS01150 (WP_102331281.1, 214 aa), HX448_RS02645 (WP_102330626.1, 214 aa)
  AMP + ATP = 2 ADP
- PyrH, Uridylate kinase (COG0528; EC 2.7.4.22): HX448_RS06240 (WP_102330113.1, 244 aa)
  UMP + ATP = UDP + ADP
- Ndk, Nucleoside diphosphate kinase (COG0105; EC 2.7.4.6): HX448_RS08850 (WP_102331542.1, 143 aa)
  (1) a ribonucleoside 5'-diphosphate + ATP = a ribonucleoside 5'-triphosphate + ADP. (2) a 2'-deoxyribonucleoside 5'-diphosphate + ATP = a 2'-deoxyribonucleoside 5'-triphosphate + ADP
- PyrG, CTP synthase (UTP-ammonia lyase) (COG0504; EC 6.3.4.2): HX448_RS09670 (WP_102331002.1, 548 aa)
  UTP + L-glutamine + ATP + H2O = CTP + L-glutamate + ADP + phosphate + 2 H(+)
Not found in this genome: PyrC (COG0418)
